Organism: Asaccharospora irregularis DSM 2635. Proteins placed by automatic annotation (unreviewed entries).

Sub-pathway: D-glyceraldehyde 3-phosphate and acetaldehyde from 2-deoxy-alpha-D-ribose 1-phosphate
Step 2 of 2: deoxyribose-phosphate aldolase (EC 4.1.2.4). Genes: deoC (SAMN04488530_10759, A0A1M5MMH8)
  2-deoxy-D-ribose 5-phosphate = D-glyceraldehyde 3-phosphate + acetaldehyde [RHEA:12821]

Pathway: 2-deoxy-D-ribose 1-phosphate degradation (carbohydrate degradation) in Asaccharospora irregularis DSM 2635.
